Nucleotide excision repair - Dickeya poaceiphila
KEGG pathway dic03420
Organism: Dickeya poaceiphila (Prokaryotes > Bacteria > Enterobacteria > Dickeya)
Genes are placed on KEGG's reference pathway by orthology. The organism may not use every step.
Class: Genetic Information Processing > Replication and repair

Nucleotide excision repair (NER) is a mechanism to recognize and repair bulky DNA damage caused by compounds, environmental carcinogens, and exposure to UV-light. In humans hereditary defects in the NER pathway are linked to at least three diseases: xeroderma pigmentosum (XP), Cockayne syndrome (CS), and trichothiodystrophy (TTD). The repair of damaged DNA involves at least 30 polypeptides within two different sub-pathways of NER known as transcription-coupled repair (TCR-NER) and global genome repair (GGR-NER). TCR refers to the expedited repair of lesions located in the actively transcribed strand of genes by RNA polymerase II (RNAP II). In GGR-NER the first step of damage recognition involves XPC-hHR23B complex together with XPE complex (in prokaryotes, uvrAB complex). The following steps of GGR-NER and TCR-NER are similar.

## Genes
- Dpoa569_001521: transcription-repair coupling factor [K03723; EC 5.6.2.4]
- uvrA (Dpoa569_000659): excinuclease ABC subunit UvrA [K03701]
- uvrB (Dpoa569_002265): excinuclease ABC subunit B [K03702]
- uvrC (Dpoa569_001346): excinuclease ABC subunit UvrC [K03703]
- uvrD (Dpoa569_000290): DNA helicase II [K03657; EC 5.6.2.4]
- polA (Dpoa569_000023): DNA polymerase I [K02335; EC 2.7.7.7]
- ligA (Dpoa569_000771): NAD-dependent DNA ligase LigA [K01972; EC 6.5.1.2]
- ligB (Dpoa569_000043): NAD-dependent DNA ligase LigB [K01972; EC 6.5.1.2]
